Organism: Eisenbergiella porci. Proteins placed by automatic annotation (unreviewed entries).

Sub-pathway: phenylpyruvate from prephenate
Step 1 of 1: prephenate dehydratase (EC 4.2.1.51); chorismate mutase (EC 5.4.99.5). Genes: pheA (FYJ45_09250, A0A6N7WCR3)
  prephenate + H(+) = 3-phenylpyruvate + CO2 + H2O [RHEA:21648]
  chorismate = prephenate [RHEA:13897]

Pathway: L-phenylalanine biosynthesis (amino-acid biosynthesis) in Eisenbergiella porci.
